Pathway: Arginine and proline metabolism - Exiguobacterium alkaliphilum
KEGG pathway eap00330
Organism: Exiguobacterium alkaliphilum (Prokaryotes > Bacteria > Bacilli > Exiguobacterium)
The steps and any description are KEGG's general ones. This genome's genes are matched to them by orthology.
Class: Metabolism > Amino acid metabolism

Polyamine biosynthesis, arginine => agmatine => putrescine => spermidine (module M00133, complete in this genome):
1) L-Arginine => Agmatine. L-Arginine <=> Agmatine + CO2 (R00566, EC 4.1.1.19). Catalysed by arginine decarboxylase: KB235_11470.
2) Agmatine => Putrescine. Agmatine + H2O <=> Putrescine + Urea (R01157, EC 3.5.3.11). Catalysed by agmatinase: speB (KB235_03625).
3) New starting compound: S-Adenosyl-L-methionine => S-Adenosylmethioninamine. S-Adenosyl-L-methionine + H+ <=> S-Adenosylmethioninamine + CO2 (R00178, EC 4.1.1.50). Catalysed by S-adenosylmethionine decarboxylase: KB235_07150.
4) S-Adenosylmethioninamine + Putrescine => Spermidine. S-Adenosylmethioninamine + Putrescine <=> 5'-Methylthioadenosine + Spermidine (R01920, EC 2.5.1.16). Catalysed by spermidine synthase: speE (KB235_03620).

Proline metabolism (module M00972, complete in this genome):
1) L-Ornithine <=> L-Glutamate 5-semialdehyde. L-Ornithine + 2-Oxoglutarate <=> L-Glutamate 5-semialdehyde + L-Glutamate (R00667, EC 2.6.1.13). Catalysed by ornithine--oxo-acid transaminase: KB235_14110.
2) L-Glutamate 5-semialdehyde <=> (S)-1-Pyrroline-5-carboxylate. L-Glutamate 5-semialdehyde <=> (S)-1-Pyrroline-5-carboxylate + H2O (R03314). Non-enzymatic.
3) (S)-1-Pyrroline-5-carboxylate <=> L-Proline. L-Proline + NAD+ <=> (S)-1-Pyrroline-5-carboxylate + NADH + H+ (R01248, EC 1.5.1.2). Catalysed by pyrroline-5-carboxylate reductase: KB235_14010. Alternatively: L-Proline + NADP+ <=> (S)-1-Pyrroline-5-carboxylate + NADPH + H+ (R01251, EC 1.5.1.2). Catalysed by pyrroline-5-carboxylate reductase: KB235_14010.
4) L-Proline => (S)-1-Pyrroline-5-carboxylate. L-Proline + Quinone <=> (S)-1-Pyrroline-5-carboxylate + Hydroquinone (R01253, EC 1.5.5.2). Catalysed by proline dehydrogenase: KB235_06360.

Further reactions:
* N4-Acetylaminobutanal => 4-Acetamidobutanoate. N4-Acetylaminobutanal + NAD+ + H2O <=> 4-Acetamidobutanoate + NADH + H+ (R05050, EC 1.2.1.3). Catalysed by aldehyde dehydrogenase (NAD+): KB235_13785.
* L-Glutamate 5-semialdehyde => L-Glutamate. L-Glutamate 5-semialdehyde + NADP+ + H2O <=> L-Glutamate + NADPH + H+ (R13148, EC 1.2.1.88). Catalysed by 1-pyrroline-5-carboxylate dehydrogenase: pruA (KB235_05555).
* L-Arginine => L-Ornithine. L-Arginine + H2O <=> L-Ornithine + Urea (R00551, EC 3.5.3.1). Catalysed by arginase: rocF (KB235_02575).
* N(omega)-Hydroxyarginine => Nitric oxide. 2 N(omega)-Hydroxyarginine + Reduced flavodoxin + 2 Oxygen <=> 2 L-Citrulline + 2 Nitric oxide + Oxidized flavodoxin + 2 H2O (R11713, EC 1.14.14.47). Catalysed by nitric-oxide synthase, bacterial: KB235_05450.
* 4-Guanidinobutanamide => 4-Guanidinobutanoate. 4-Guanidinobutanamide + H2O <=> 4-Guanidinobutanoate + Ammonia (R03180, EC 3.5.1.4). Catalysed by amidase: KB235_08675.
* L-Arginine => N(omega)-Hydroxyarginine. 2 L-Arginine + 2 Reduced flavodoxin + 2 Oxygen <=> 2 N(omega)-Hydroxyarginine + 2 Oxidized flavodoxin + 2 H2O (R11712, EC 1.14.14.47). Catalysed by nitric-oxide synthase, bacterial: KB235_05450.
* Putrescine => 4-Aminobutyraldehyde. Putrescine + Oxygen + H2O <=> 4-Aminobutyraldehyde + Ammonia + Hydrogen peroxide (R01151, EC 1.4.3.10). Catalysed by putrescine oxidase: KB235_14745.
* 4-Aminobutyraldehyde => 4-Aminobutanoate. 4-Aminobutyraldehyde + NADP+ + H2O <=> 4-Aminobutanoate + NADPH + H+ (R01986, EC 1.2.1.3). Catalysed by aldehyde dehydrogenase (NAD+): KB235_13785.
* 4-Aminobutyraldehyde => 4-Aminobutanoate. 4-Aminobutyraldehyde + NAD+ + H2O <=> 4-Aminobutanoate + NADH + H+ (R02549, EC 1.2.1.3). Catalysed by aldehyde dehydrogenase (NAD+): KB235_13785.
* Putrescine => N-Acetylputrescine. Acetyl-CoA + Putrescine <=> CoA + N-Acetylputrescine (R01154, EC 2.3.1.57). Catalysed by diamine N-acetyltransferase: KB235_02675.
* L-Glutamate 5-semialdehyde => L-Glutamate. L-Glutamate 5-semialdehyde + NAD+ + H2O <=> L-Glutamate + NADH + H+ (R00245, EC 1.2.1.88). Catalysed by 1-pyrroline-5-carboxylate dehydrogenase: pruA.
* (S)-1-Pyrroline-5-carboxylate => L-Glutamate. (S)-1-Pyrroline-5-carboxylate + NAD+ + 2 H2O <=> L-Glutamate + NADH + H+ (R00707, EC 1.2.1.88). Catalysed by 1-pyrroline-5-carboxylate dehydrogenase: pruA.
* L-1-Pyrroline-3-hydroxy-5-carboxylate => Hydroxyproline. Hydroxyproline + NAD+ <=> L-1-Pyrroline-3-hydroxy-5-carboxylate + NADH + H+ (R03291, EC 1.5.1.2). Catalysed by pyrroline-5-carboxylate reductase: KB235_14010.
* L-1-Pyrroline-3-hydroxy-5-carboxylate => Hydroxyproline. Hydroxyproline + NADP+ <=> L-1-Pyrroline-3-hydroxy-5-carboxylate + NADPH + H+ (R03293, EC 1.5.1.2). Catalysed by pyrroline-5-carboxylate reductase: KB235_14010.
* L-4-Hydroxyglutamate semialdehyde => L-erythro-4-Hydroxyglutamate. L-erythro-4-Hydroxyglutamate + NADH + H+ <=> L-4-Hydroxyglutamate semialdehyde + NAD+ + H2O (R05051, EC 1.2.1.88). Catalysed by 1-pyrroline-5-carboxylate dehydrogenase: pruA.
* L-erythro-4-Hydroxyglutamate => (4R)-4-Hydroxy-2-oxoglutarate. L-erythro-4-Hydroxyglutamate + 2-Oxoglutarate <=> (4R)-4-Hydroxy-2-oxoglutarate + L-Glutamate (R05052, EC 2.6.1.1). Catalysed by aspartate aminotransferase: KB235_10315.
* L-1-Pyrroline-3-hydroxy-5-carboxylate => L-erythro-4-Hydroxyglutamate. L-1-Pyrroline-3-hydroxy-5-carboxylate + NAD+ + 2 H2O <=> L-erythro-4-Hydroxyglutamate + NADH + H+ (R04444, EC 1.2.1.88). Catalysed by 1-pyrroline-5-carboxylate dehydrogenase: pruA.
* L-1-Pyrroline-3-hydroxy-5-carboxylate => L-erythro-4-Hydroxyglutamate. L-1-Pyrroline-3-hydroxy-5-carboxylate + NADP+ + 2 H2O <=> L-erythro-4-Hydroxyglutamate + NADPH + H+ (R04445, EC 1.2.1.88). Catalysed by 1-pyrroline-5-carboxylate dehydrogenase: pruA.

Modules complete in this genome:
* Polyamine biosynthesis, arginine => agmatine => putrescine => spermidine (M00133)
* Proline degradation, proline => glutamate (M00970)
* Proline metabolism (M00972)
